Organism: Oncorhynchus mykiss. Proteins placed by automatic annotation (unreviewed entries).

Sub-pathway: UDP-alpha-D-glucuronate from UDP-alpha-D-glucose
Step 1 of 1: UDP-glucose 6-dehydrogenase (EC 1.1.1.22). Genes: ENSOMYG00000023181.2 (A0A8C7RDY2), LOC110534110 (A0A8C7RFY4), LOC110518820 (A0A8K9UKK8), LOC118936829 (A0A8K9X456)
  UDP-alpha-D-glucose + 2 NAD(+) + H2O = UDP-alpha-D-glucuronate + 2 NADH + 3 H(+) [RHEA:23596]

Pathway: UDP-alpha-D-glucuronate biosynthesis (nucleotide-sugar biosynthesis) in Oncorhynchus mykiss.
